Target: Uchl3
Organism: Rattus norvegicus (translated from human by orthology)
Identifier: A0A8I6GJY6

Regulation collected from pathway and interaction resources:
A6J4J4 activates Uchl3 [PhosphoSite, SIGNOR, SPIKE; PMID 27941124, 17525332]
A6HQV2 induces transcription of Uchl3 [TFactS; PMID 19095649]
Binding partners, no direction known: Atxn7l3 [HPRD, SPIKE; PMID 16713569, 17145710]; Clpb [HINT, IntAct; PMID 19615732, 33961781]; Nedd8 [HINT, HPRD, Lit-BM-17, SPIKE; PMID 14673145, 9790970, 16503656, 16713569]; Ubc [BioGRID, HINT, Lit-BM-17; PMID 30589182, 36142702, 10518943, 14673145, 15531586, 18601651, 19154770, 20622874, 22284438, 23801757, 25590432, 27066941, 28190767, 28338014, 28935764, 29576527, 32865982, 33141564, 33238157, 34642328, 35349166, 36114200, 9521656, 9790970]